4 hydroxyphenylacetate catabolism in Vibrio natriegens NBRC 15636 = ATCC 14048 = DSM 759
Subsystem of model_violacein_o2 (27410/group-assignment-2021-group_1_vibrio_natriegens_2021), a genome-scale metabolic model of Vibrio natriegens NBRC 15636 = ATCC 14048 = DSM 759. It holds 4 reactions and 2 genes.
The model file names no subsystems; reactions are grouped by the subsystem or pathway that their identifiers have in BiGG, VMH, KEGG or MetaCyc, so a group may be only a fragment of its pathway.

- FADH2 + O2 + 4-Hydroxyphenylacetate -> FAD + H2O + 3-4-Dihydroxyphenylacetate in the cytosol. 4 hydroxyphenylacetate 3 monooxygenase FADH2 (EC 1.14.14.9), encoded by WP_020335114.1.
- O2 + 3-4-Dihydroxyphenylacetate -> H+ + 2-Hydroxy-5-carboxymethylmuconate-Semialdehyde in the cytosol. 3 4 dihydroxyphenylacetate 2 3 dioxygenase (EC 1.13.11.15), no gene assigned.
- H+ + NADH + O2 + 4-Hydroxyphenylacetate -> H2O + NAD+ + 3-4-Dihydroxyphenylacetate in the cytosol. 4 hydroxyphenylacetate 3 monooxygenase nadh (EC 1.14.14.9), encoded by WP_020335114.1.
- H+ + 5-Carboxy-2-oxohept-3-enedioate -> CO2 + 2-Hydroxyhepta-2-4-dienedioate in the cytosol. 5 carboxy 2 oxohept 3 enedioate decarboxylation, encoded by WP_020335309.1.

Genes: WP_020335114.1, WP_020335309.1